A KEGG organism pathway
Organism: Staphylococcus aureus subsp. aureus Newman (Prokaryotes > Bacteria > Bacilli > Staphylococcus)
The steps and any description are KEGG's general ones. This genome's genes are matched to them by orthology.

[Reaction sequence 1]
Step 1: UDP => dUDP. dUDP + Thioredoxin disulfide + H2O <=> Thioredoxin + UDP (R02018, EC 1.17.4.1). Catalysed by ribonucleoside-diphosphate reductase alpha chain: nrdE (NWMN_0700); ribonucleoside-diphosphate reductase beta chain: nrdF (NWMN_0701).
Step 2: dUDP <=> dUTP. ATP + dUDP <=> ADP + dUTP (R02331, EC 2.7.4.6). Catalysed by nucleoside-diphosphate kinase: ndk (NWMN_1378).
Step 3: dUTP => dUMP. dUTP + H2O <=> dUMP + Diphosphate (R02100, EC 3.6.1.23). Catalysed by dUTP diphosphatase: NWMN_1904.
Step 4: dUMP => dTMP. dUMP + 5,10-Methylenetetrahydrofolate <=> Dihydrofolate + dTMP (R02101, EC 2.1.1.45). Catalysed by thymidylate synthase: thyA (NWMN_1338).
Step 5: dTMP => dTDP. ATP + dTMP <=> ADP + dTDP (R02094, EC 2.7.4.9). Catalysed by dTMP kinase: NWMN_0446.
Step 6: dTDP <=> dTTP. ATP + dTDP <=> ADP + dTTP (R02093, EC 2.7.4.6). Catalysed by nucleoside-diphosphate kinase: ndk.

[Reaction sequence 2]
Step 1: UMP <=> UDP. ATP + UMP <=> ADP + UDP (R00158, EC 2.7.4.22). Catalysed by uridylate kinase: pyrH (NWMN_1168).
Step 2: UDP <=> UTP. ATP + UDP <=> ADP + UTP (R00156, EC 2.7.4.6). Catalysed by nucleoside-diphosphate kinase: ndk.
Step 3: UTP => CTP. ATP + UTP + Ammonia <=> ADP + Orthophosphate + CTP (R00571, EC 6.3.4.2). Catalysed by CTP synthase: pyrG (NWMN_2031). Alternatively: ATP + UTP + L-Glutamine + H2O <=> ADP + Orthophosphate + CTP + L-Glutamate (R00573, EC 6.3.4.2). Catalysed by CTP synthase: pyrG.
Step 4: CTP <=> CDP. ATP + CDP <=> ADP + CTP (R00570, EC 2.7.4.6). Catalysed by nucleoside-diphosphate kinase: ndk.

[Reaction sequence 3]
Step 1: ADP => dADP. dADP + Thioredoxin disulfide + H2O <=> Thioredoxin + ADP (R02017, EC 1.17.4.1). Catalysed by ribonucleoside-diphosphate reductase alpha chain: nrdE; ribonucleoside-diphosphate reductase beta chain: nrdF.
Step 2: dADP => dATP. ATP + dADP <=> ADP + dATP (R01137, EC 2.7.4.6). Catalysed by nucleoside-diphosphate kinase: ndk.
Step 3: New starting compound: GDP => dGDP. dGDP + Thioredoxin disulfide + H2O <=> GDP + Thioredoxin (R02019, EC 1.17.4.1). Catalysed by ribonucleoside-diphosphate reductase alpha chain: nrdE; ribonucleoside-diphosphate reductase beta chain: nrdF.
Step 4: dGDP => dGTP. ATP + dGDP <=> ADP + dGTP (R01857, EC 2.7.4.6). Catalysed by nucleoside-diphosphate kinase: ndk.
Step 5: New starting compound: CDP => dCDP. dCDP + Thioredoxin disulfide + H2O <=> Thioredoxin + CDP (R02024, EC 1.17.4.1). Catalysed by ribonucleoside-diphosphate reductase alpha chain: nrdE; ribonucleoside-diphosphate reductase beta chain: nrdF.
Step 6: dCDP <=> dCTP. ATP + dCDP <=> ADP + dCTP (R02326, EC 2.7.4.6). Catalysed by nucleoside-diphosphate kinase: ndk.
Step 7: New starting compound: UDP => dUDP. Reaction R02018 (nrdE, nrdF), as in step 1 of reaction sequence 1.
Step 8: dUDP <=> dUTP. Reaction R02331 (ndk), as in step 2 of reaction sequence 1.

[Reaction sequence 4]
Step 1: L-Glutamine => Carbamoyl phosphate. 2 ATP + L-Glutamine + HCO3- + H2O <=> 2 ADP + Orthophosphate + L-Glutamate + Carbamoyl phosphate (R00575, EC 6.3.5.5). Catalysed by carbamoyl-phosphate synthase large subunit: pyrAB (NWMN_1114); carbamoyl-phosphate synthase small subunit: pyrAA (NWMN_1113).
Step 2: Carbamoyl phosphate => N-Carbamoyl-L-aspartate. Carbamoyl phosphate + L-Aspartate <=> Orthophosphate + N-Carbamoyl-L-aspartate (R01397, EC 2.1.3.2). Catalysed by aspartate carbamoyltransferase catalytic subunit: pyrB (NWMN_1111).
Step 3: N-Carbamoyl-L-aspartate <=> (S)-Dihydroorotate. (S)-Dihydroorotate + H2O <=> N-Carbamoyl-L-aspartate (R01993, EC 3.5.2.3). Catalysed by dihydroorotase: pyrC (NWMN_1112).
Step 4: (S)-Dihydroorotate <=> Orotate. (S)-Dihydroorotate + Fumarate <=> Orotate + Succinate (R01867, EC 1.3.98.1). Catalysed by dihydroorotate dehydrogenase (fumarate): pyrD (NWMN_2488).
Step 5: Orotate + 5-Phospho-alpha-D-ribose 1-diphosphate <=> Orotidine 5'-phosphate. Orotidine 5'-phosphate + Diphosphate <=> Orotate + 5-Phospho-alpha-D-ribose 1-diphosphate (R01870, EC 2.4.2.10). Catalysed by orotate phosphoribosyltransferase: pyrE (NWMN_1116).
Step 6: Orotidine 5'-phosphate => UMP. Orotidine 5'-phosphate <=> UMP + CO2 (R00965, EC 4.1.1.23). Catalysed by orotidine-5'-phosphate decarboxylase: pryF (NWMN_1115).

[Further reactions]
* Uracil => UMP. UMP + Diphosphate <=> Uracil + 5-Phospho-alpha-D-ribose 1-diphosphate (R00966, EC 2.4.2.9). Catalysed by uracil phosphoribosyltransferase: upp (NWMN_2016); pyrimidine operon attenuation protein / uracil phosphoribosyltransferase: pryR (NWMN_1109).
* Uridine => UMP. ATP + Uridine <=> ADP + UMP (R00964, EC 2.7.1.48). Catalysed by uridine kinase: udk (NWMN_1512).
* Uracil <=> Pseudouridine 5'-phosphate. Uracil + D-Ribose 5-phosphate <=> Pseudouridine 5'-phosphate + H2O (R01055, EC 4.2.1.70). Catalysed by pseudouridylate synthase: NWMN_0254.
* Uridine => UMP. UTP + Uridine <=> UDP + UMP (R00967). Catalysed by uridine kinase: udk.
* Uridine => UMP. GTP + Uridine <=> GDP + UMP (R00968, EC 2.7.1.48). Catalysed by uridine kinase: udk.
* Uridine => UMP. ITP + Uridine <=> IDP + UMP (R00970). Catalysed by uridine kinase: udk.
* Uridine <=> Uracil. Uridine + Orthophosphate <=> Uracil + alpha-D-Ribose 1-phosphate (R01876, EC 2.4.2.2). Catalysed by pyrimidine-nucleoside phosphorylase: pdp (NWMN_2040).
* Uridine => UMP. dGTP + Uridine <=> dGDP + UMP (R01880). Catalysed by uridine kinase: udk.
* Uridine => UMP. dTTP + Uridine <=> dTDP + UMP (R02097). Catalysed by uridine kinase: udk.
* Uridine => UMP. dCTP + Uridine <=> dCDP + UMP (R02327). Catalysed by uridine kinase: udk.
* Uridine => UMP. dUTP + Uridine <=> dUDP + UMP (R02332). Catalysed by uridine kinase: udk.
* dUMP => dUDP. ATP + dUMP <=> ADP + dUDP (R02098, EC 2.7.4.9). Catalysed by dTMP kinase: NWMN_0446.
* Deoxyuridine => dUMP. ATP + Deoxyuridine <=> ADP + dUMP (R02099, EC 2.7.1.21). Catalysed by thymidine kinase: tdk (NWMN_2023).
* Deoxyuridine <=> Uracil. Deoxyuridine + Orthophosphate <=> Uracil + 2-Deoxy-D-ribose 1-phosphate (R02484, EC 2.4.2.2). Catalysed by pyrimidine-nucleoside phosphorylase: pdp.
* Thymidine => dTMP. ATP + Thymidine <=> ADP + dTMP (R01567, EC 2.7.1.21). Catalysed by thymidine kinase: tdk.
* Thymidine <=> Thymine + 2-Deoxy-D-ribose 1-phosphate. Thymidine + Orthophosphate <=> Thymine + 2-Deoxy-D-ribose 1-phosphate (R01570, EC 2.4.2.2). Catalysed by pyrimidine-nucleoside phosphorylase: pdp.
* UTP => dUTP. UTP + Formate <=> dUTP + CO2 + H2O (R11635, EC 1.1.98.6). Catalysed by ribonucleoside-triphosphate reductase (formate): nrdD (NWMN_2515).
* Cytosine <=> Cytidine. Cytidine + Orthophosphate <=> Cytosine + alpha-D-Ribose 1-phosphate (R02296, EC 2.4.2.2). Catalysed by pyrimidine-nucleoside phosphorylase: pdp.
* Cytidine => CMP. ATP + Cytidine <=> ADP + CMP (R00513, EC 2.7.1.48). Catalysed by uridine kinase: udk.
* Cytidine => CMP. UTP + Cytidine <=> UDP + CMP (R00516). Catalysed by uridine kinase: udk.
* CMP <=> CDP. ATP + CMP <=> ADP + CDP (R00512, EC 2.7.4.25). Catalysed by CMP/dCMP kinase: cmk (NWMN_1386).
* dCMP => dUMP. dCMP + H2O <=> dUMP + Ammonia (R01663, EC 3.5.4.12). Catalysed by dCMP deaminase: comEB (NWMN_1491).
* Deoxycytidine => dCMP. ATP + Deoxycytidine <=> ADP + dCMP (R01666, EC 2.7.1.74). Catalysed by deoxyadenosine/deoxycytidine kinase: NWMN_0518.
* dCMP <=> dCDP. ATP + dCMP <=> ADP + dCDP (R01665, EC 2.7.4.25). Catalysed by CMP/dCMP kinase: cmk.
* 2'-Deoxy-5-hydroxymethylcytidine-5'-diphosphate => 2'-Deoxy-5-hydroxymethylcytidine-5'-triphosphate. 2'-Deoxy-5-hydroxymethylcytidine-5'-diphosphate + ATP <=> 2'-Deoxy-5-hydroxymethylcytidine-5'-triphosphate + ADP (R00139, EC 2.7.4.6). Catalysed by nucleoside-diphosphate kinase: ndk.
* Deoxycytidine => Deoxyuridine. Deoxycytidine + H2O <=> Deoxyuridine + Ammonia (R02485, EC 3.5.4.5). Catalysed by cytidine deaminase: NWMN_1471.
* Cytidine => CMP. GTP + Cytidine <=> GDP + CMP (R00517, EC 2.7.1.48). Catalysed by uridine kinase: udk.
* Cytidine => CMP. dATP + Cytidine <=> dADP + CMP (R01548). Catalysed by uridine kinase: udk.
* Cytidine => Uridine. Cytidine + H2O <=> Uridine + Ammonia (R01878, EC 3.5.4.5). Catalysed by cytidine deaminase: NWMN_1471.
* Cytidine => CMP. dGTP + Cytidine <=> dGDP + CMP (R02091). Catalysed by uridine kinase: udk.
* Cytidine => CMP. dCTP + Cytidine <=> dCDP + CMP (R02371). Catalysed by uridine kinase: udk.
* Cytidine => CMP. dUTP + Cytidine <=> dUDP + CMP (R02372). Catalysed by uridine kinase: udk.
* CTP => dCTP. CTP + Formate <=> dCTP + CO2 + H2O (R11636, EC 1.1.98.6). Catalysed by ribonucleoside-triphosphate reductase (formate): nrdD.
* 2',3'-Cyclic UMP => 3'-UMP. 2',3'-Cyclic UMP + H2O <=> 3'-UMP (R03538, EC 3.1.4.16). Catalysed by 2',3'-cyclic-nucleotide 2'-phosphodiesterase: NWMN_1197.
* 2',3'-Cyclic CMP => 3'-CMP. 2',3'-Cyclic CMP + H2O <=> 3'-CMP (R03929, EC 3.1.4.16). Catalysed by 2',3'-cyclic-nucleotide 2'-phosphodiesterase: NWMN_1197.

Name of this pathway: Pyrimidine metabolism - Staphylococcus aureus subsp. aureus Newman
KEGG pathway sae00240
Class: Metabolism > Nucleotide metabolism

[Modules complete in this genome]
* Pyrimidine ribonucleotide biosynthesis, UMP => UDP/UTP,CDP/CTP (M00052)
* Deoxyribonucleotide biosynthesis, ADP/GDP/CDP/UDP => dATP/dGTP/dCTP/dUTP (M00053)
* Pyrimidine deoxyribonucleotide biosynthesis, UDP => dTTP (M00938)
